4-aminobutanoate degradation in Oryza nivara

Class: Amino-acid degradation. Proteins placed by automatic annotation (unreviewed entries).

Member: succinate-semialdehyde dehydrogenase (NAD(+)) (EC 1.2.1.24); succinate-semialdehyde dehydrogenase [NAD(P)(+)] (EC 1.2.1.16). Genes: ONIVA02G05940 (A0A0E0G236)
  succinate semialdehyde + NAD(+) + H2O = succinate + NADH + 2 H(+) [RHEA:13217]
